Tetrahydrofolate interconversion in Paenibacillus etheri

Class: One-carbon metabolism. Proteins placed by automatic annotation (unreviewed entries).

Member: glycine hydroxymethyltransferase (EC 2.1.2.1). Genes: glyA (UQ64_27395, A0A0W1ARD3)
  (6R)-5,10-methylene-5,6,7,8-tetrahydrofolate + glycine + H2O = (6S)-5,6,7,8-tetrahydrofolate + L-serine [RHEA:15481]
Member: formate--tetrahydrofolate ligase (EC 6.3.4.3). Genes: fhs (UQ64_27550, A0A0W1ARF9)
  (6S)-5,6,7,8-tetrahydrofolate + formate + ATP = (6R)-10-formyltetrahydrofolate + ADP + phosphate [RHEA:20221]
Member: methenyltetrahydrofolate cyclohydrolase (EC 3.5.4.9); methylenetetrahydrofolate dehydrogenase (NADP(+)) (EC 1.5.1.5). Genes: folD (UQ64_09260, A0A0W1B0J3)
  (6R)-5,10-methenyltetrahydrofolate + H2O = (6R)-10-formyltetrahydrofolate + H(+) [RHEA:23700]
  (6R)-5,10-methylene-5,6,7,8-tetrahydrofolate + NADP(+) = (6R)-5,10-methenyltetrahydrofolate + NADPH [RHEA:22812]
Other members. Genes: UQ64_07575 (A0A0W1B315)
